2172536.3 (emmamglass/ProbioticsAndWomensHealth): Pyruvate metabolism
Organism: Solilutibacter oculi
9 reactions and 11 genes.
The model file names no subsystems; reactions are grouped by the subsystem or pathway that their identifiers have in BiGG, VMH, KEGG or MetaCyc, so a group may be only a fragment of its pathway.
Gene identifiers with a prefix, such as lue:DCD74_02750, appear to be sequence matches in KEGG and can belong to other species.

1. Glyoxalase Ii (rxn33079_c), EC 3.1.2.6
   (R)-S-Lactoylglutathione + H2O <-> D-Lactate + GSH + H+  (cytosol)
   Genes: lue:DCD74_02750

2. (R)-S-Lactoylglutathione methylglyoxal-lyase (isomerizing) (rxn38132_c), EC 4.4.1.5
   (R)-S-Lactoylglutathione <-> 2-Oxopropanal + GSH  (cytosol)
   Genes: lue:DCD74_00015 or noa:BKM31_38725 or theu:HPC62_16995 or hti:HTIA_2056

3. ATP:acetate adenylyltransferase (rxn32413_c), EC 6.2.1.1
   ATP + Acetate -> Acetyl adenylate + PPi  (cytosol)
   Genes: lue:DCD74_10715

4. Acetyl Adenylate:Coa Acetyltransferase (rxn33484_c), EC 6.2.1.1
   CoA + Acetyl adenylate <-> AMP + Acetyl-CoA + H+  (cytosol)
   Genes: lue:DCD74_10715

5. Malate Synthase (rxn34244_c), EC 2.3.3.9, 4.1.3.2
   Glyoxalate + H2O + Acetyl-CoA -> L-Malate + CoA + H+  (cytosol)
   Genes: lue:DCD74_09545

6. Malate Dehydrogenase (Oxaloacetate Decarboxylating) (Nadp+) (rxn27983_c), EC 1.1.1.40
   NADP + L-Malate <-> NADPH + CO2 + Pyruvate  (cytosol)
   Genes: lue:DCD74_09070

7. ATP:pyruvate, water phosphotransferase (rxn33266_c), EC 2.7.9.2
   H2O + ATP + Pyruvate -> Phosphate + AMP + Phosphoenolpyruvate + 3 H+  (cytosol)
   Genes: lue:DCD74_04260

8. NTP:pyruvate O2-phosphotransferase (rxn01667_c), EC 2.7.1.40
   NTP + Pyruvate <-> NDP + Phosphoenolpyruvate + H+  (cytosol)
   Genes: lue:DCD74_00385

9. (S)-Malate:(acceptor) oxidoreductase (rxn00935_c), EC 1.1.5.4
   FAD + L-Malate <-> Oxaloacetate + FADH2  (cytosol)
   Genes: acti:UA75_05545

Genes: lue:DCD74_04260, lue:DCD74_00385, lue:DCD74_02750, lue:DCD74_10715, lue:DCD74_00015, noa:BKM31_38725, theu:HPC62_16995, hti:HTIA_2056, lue:DCD74_09545, lue:DCD74_09070, acti:UA75_05545